# Amino sugar and nucleotide sugar metabolism - Flammeovirga pectinis
KEGG pathway fll00520
Organism: Flammeovirga pectinis (Prokaryotes > Bacteria > Bacteroidota > Flammeovirga)
The steps and any description are KEGG's general ones. This genome's genes are matched to them by orthology.
Only part of this genome's gene assignments is listed here.
Class: Metabolism > Glycan biosynthesis and metabolism

[UDP-Gal biosynthesis, Gal => UDP-Gal (module M00554, complete in this genome)]
(1) alpha-D-Galactose => alpha-D-Galactose 1-phosphate. ATP + alpha-D-Galactose <=> ADP + alpha-D-Galactose 1-phosphate (R01092, EC 2.7.1.6). Catalysed by galactokinase: galK (EI427_25335).
(2) alpha-D-Galactose 1-phosphate <=> UDP-alpha-D-galactose. UDP-glucose + alpha-D-Galactose 1-phosphate <=> D-Glucose 1-phosphate + UDP-alpha-D-galactose (R00955, EC 2.7.7.12). Catalysed by UDPglucose--hexose-1-phosphate uridylyltransferase: EI427_22570, EI427_25340.

[UDP-Galf biosynthesis, UDP-Glc => UDP-Galf (module M01004, complete in this genome)]
(1) UDP-glucose <=> UDP-alpha-D-galactose (R00291, EC 5.1.3.2). Catalysed by UDP-glucose 4-epimerase: galE (EI427_11365), EI427_14955, galE (EI427_25345).
(2) UDP-alpha-D-galactose <=> UDP-alpha-D-galactofuranose (R00505, EC 5.4.99.9). Catalysed by UDP-galactopyranose mutase: glf (EI427_15140).

[GDP-Man biosynthesis, Fru-6P => GDP-Man (module M01000, complete in this genome)]
(1) D-Fructose 6-phosphate <=> D-Mannose 6-phosphate. D-Mannose 6-phosphate <=> D-Fructose 6-phosphate (R00772, EC 5.3.1.8). Catalysed by mannose-6-phosphate isomerase: manA (EI427_11505).
(2) D-Mannose 6-phosphate <=> D-Mannose 1-phosphate (R01818, EC 5.4.2.8). Catalysed by phosphomannomutase: glmM (EI427_15825).
(3) D-Mannose 1-phosphate <=> GDP-mannose. Reaction R00885.

[UDP-Glc biosynthesis, Glc => UDP-Glc (module M00549, partly present)]
(1) alpha-D-Glucose => alpha-D-Glucose 6-phosphate. ATP + alpha-D-Glucose <=> ADP + alpha-D-Glucose 6-phosphate (R01786, EC 2.7.1.2). Catalysed by glucokinase: EI427_05995, EI427_19920, EI427_19930.
(2) alpha-D-Glucose 6-phosphate <=> D-Glucose 1-phosphate. D-Glucose 1-phosphate <=> alpha-D-Glucose 6-phosphate (R00959, EC 5.4.2.2). Catalysed by phosphoglucomutase: EI427_04495.
(3) D-Glucose 1-phosphate <=> UDP-glucose. Reaction R00289.

[Further reactions]
* D-Fructose 6-phosphate => D-Glucosamine 6-phosphate. L-Glutamine + D-Fructose 6-phosphate <=> L-Glutamate + D-Glucosamine 6-phosphate (R00768, EC 2.6.1.16). Catalysed by glutamine---fructose-6-phosphate transaminase (isomerizing): glmS (EI427_08880).
* UDP-N-acetyl-alpha-D-glucosamine => UDP-N-acetyl-3-(1-carboxyvinyl)-D-glucosamine. Phosphoenolpyruvate + UDP-N-acetyl-alpha-D-glucosamine <=> UDP-N-acetyl-3-(1-carboxyvinyl)-D-glucosamine + Orthophosphate (R00660, EC 2.5.1.7). Catalysed by UDP-N-acetylglucosamine 1-carboxyvinyltransferase: murA (EI427_13400).
* 1,6-Anhydro-N-acetyl-beta-muramate => N-Acetylmuramic acid 6-phosphate. ATP + 1,6-Anhydro-N-acetyl-beta-muramate + H2O <=> ADP + N-Acetylmuramic acid 6-phosphate (R12755, EC 2.7.1.170). Catalysed by anhydro-N-acetylmuramic acid kinase: EI427_10920.
* D-Glucosamine 6-phosphate => D-Fructose 6-phosphate. D-Glucosamine 6-phosphate + H2O <=> D-Fructose 6-phosphate + Ammonia (R00765, EC 3.5.99.6). Catalysed by glucosamine-6-phosphate deaminase: nagB (EI427_14030).
* UDP-N-acetyl-alpha-D-glucosamine <=> UDP-N-acetyl-D-galactosamine (R00418, EC 5.1.3.7). Catalysed by UDP-N-acetylglucosamine/UDP-N-acetyl-alpha-D-glucosaminouronate 4-epimerase: EI427_15525.
* Chitobiose => N-Acetyl-D-glucosamine. Chitobiose + H2O <=> 2 N-Acetyl-D-glucosamine (R00022, EC 3.2.1.52). Catalysed by hexosaminidase: EI427_04480.
* N-Acetylmuramic acid 6-phosphate <=> N-Acetyl-D-glucosamine 6-phosphate. (R)-Lactate + N-Acetyl-D-glucosamine 6-phosphate <=> N-Acetylmuramic acid 6-phosphate + H2O (R08555, EC 4.2.1.126). Catalysed by N-acetylmuramic acid 6-phosphate etherase: murQ (EI427_07085).
* D-Glucose 1-phosphate <=> CDP-glucose. CTP + D-Glucose 1-phosphate <=> Diphosphate + CDP-glucose (R00956, EC 2.7.7.33). Catalysed by glucose-1-phosphate cytidylyltransferase: rfbF (EI427_04715).
* UDP-L-arabinose <=> UDP-L-arabinofuranose (R09009, EC 5.4.99.9). Catalysed by UDP-galactopyranose mutase: glf.

[Modules complete in this genome]
* UDP-Gal biosynthesis, Gal => UDP-Gal (M00554)
* UDP-Galf biosynthesis, UDP-Glc => UDP-Galf (M01004)
* GDP-Man biosynthesis, Fru-6P => GDP-Man (M01000)
